Organism: Alkalimonas amylolytica. Proteins placed by automatic annotation (unreviewed entries).

Sub-pathway: L-leucine from 3-methyl-2-oxobutanoate
Step 1 of 4: 2-isopropylmalate synthase (EC 2.3.3.13). Genes: leuA (SAMN04488051_11363, A0A1H4FWY2)
  3-methyl-2-oxobutanoate + acetyl-CoA + H2O = (2S)-2-isopropylmalate + CoA + H(+) [RHEA:21524]
Step 2 of 4: 3-isopropylmalate dehydratase (EC 4.2.1.33). Genes: leuC (SAMN04488051_11361, A0A1H4FUS8), leuD (SAMN04488051_11360, A0A1H4FWU2)
  (2R,3S)-3-isopropylmalate = (2S)-2-isopropylmalate [RHEA:32287]
Step 3 of 4: 3-isopropylmalate dehydrogenase (EC 1.1.1.85). Genes: leuB (SAMN04488051_11362, A0A1H4FUU1)
  (2R,3S)-3-isopropylmalate + NAD(+) = 4-methyl-2-oxopentanoate + CO2 + NADH [RHEA:32271]
Step 4 of 4: branched-chain-amino-acid transaminase (EC 2.6.1.42). Genes: SAMN04488051_11329 (A0A1H4FV17)
  L-valine + 2-oxoglutarate = 3-methyl-2-oxobutanoate + L-glutamate [RHEA:24813]
  L-leucine + 2-oxoglutarate = 4-methyl-2-oxopentanoate + L-glutamate [RHEA:18321]
  L-isoleucine + 2-oxoglutarate = (S)-3-methyl-2-oxopentanoate + L-glutamate [RHEA:24801]

Pathway: L-leucine biosynthesis (amino-acid biosynthesis) in Alkalimonas amylolytica.
